Pathway: D-Amino acid metabolism - Thermotoga maritima MSB8
KEGG pathway tmw00470
Organism: Thermotoga maritima MSB8 (Prokaryotes > Bacteria > Thermotogota > Thermotoga)
The steps and any description are KEGG's general ones. This genome's genes are matched to them by orthology.
Class: Metabolism > Metabolism of other amino acids

Reactions
  D-Alanine => D-Alanyl-D-alanine. ATP + 2 D-Alanine <=> ADP + Orthophosphate + D-Alanyl-D-alanine (R01150, EC 6.3.2.4). Catalysed by D-alanine-D-alanine ligase: THMA_0266.
  D-Glutamine => D-Glutamate. D-Glutamine + H2O <=> D-Glutamate + Ammonia (R01579, EC 3.5.1.2). Catalysed by phosphoribosylformylglycinamidine synthase subunit PurQ / glutaminase: THMA_1270.
  D-Glutamate => UDP-N-acetylmuramoyl-L-alanyl-D-glutamate. ATP + UDP-N-acetylmuramoyl-L-alanine + D-Glutamate <=> ADP + Orthophosphate + UDP-N-acetylmuramoyl-L-alanyl-D-glutamate (R02783, EC 6.3.2.9). Catalysed by UDP-N-acetylmuramoylalanine--D-glutamate ligase: THMA_0241.
  N-Acetyl-D-glutamate <=> N-Acetyl-L-glutamate (R13097, EC 5.1.1.25). Catalysed by L-Ala-D/L-Glu epimerase / N-acetyl-D-glutamate racemase: THMA_0002.
  L-Ornithine <=> D-Ornithine (R00672, EC 5.1.1.12). Catalysed by ornithine racemase: THMA_1637.
  D-Cysteine => Pyruvate. D-Cysteine + H2O <=> Hydrogen sulfide + Ammonia + Pyruvate (R01874, EC 4.4.1.15). Catalysed by D-cysteine desulfhydrase: THMA_0232.
  LL-2,6-Diaminoheptanedioate <=> meso-2,6-Diaminoheptanedioate (R02735, EC 5.1.1.7). Catalysed by diaminopimelate epimerase: THMA_1554.
  meso-2,6-Diaminoheptanedioate => L-Lysine. meso-2,6-Diaminoheptanedioate <=> L-Lysine + CO2 (R00451, EC 4.1.1.20). Catalysed by diaminopimelate decarboxylase: THMA_1549.
